XMP biosynthesis via salvage pathway in Notoacmeibacter ruber

Class: Purine metabolism. Proteins placed by automatic annotation (unreviewed entries).

Sub-pathway: XMP from xanthine
Step 1 of 1: xanthine phosphoribosyltransferase (EC 2.4.2.22); hypoxanthine phosphoribosyltransferase (EC 2.4.2.8). Genes: gpt (D8780_07305, A0A3L7JCG9)
  XMP + diphosphate = xanthine + 5-phospho-alpha-D-ribose 1-diphosphate [RHEA:10800]
  GMP + diphosphate = guanine + 5-phospho-alpha-D-ribose 1-diphosphate [RHEA:25424]
  IMP + diphosphate = hypoxanthine + 5-phospho-alpha-D-ribose 1-diphosphate [RHEA:17973]
